Organism: Halomonas elongata DSM 2581. Proteins placed by automatic annotation (unreviewed entries).

Sub-pathway: UMP from uracil
Step 1 of 1: uracil phosphoribosyltransferase (EC 2.4.2.9). Genes: upp (HELO_2991, E1V446)
  UMP + diphosphate = 5-phospho-alpha-D-ribose 1-diphosphate + uracil [RHEA:13017]

Pathway: UMP biosynthesis via salvage pathway (pyrimidine metabolism) in Halomonas elongata DSM 2581.
